One subsystem of EMBL GEMs Alkalibacillus haloalkaliphilus C5, a genome-scale metabolic model of Alkalibacillus haloalkaliphilus C5: 5 reactions and 6 genes.
The model file names no subsystems; reactions are grouped by the subsystem or pathway that their identifiers have in BiGG, VMH, KEGG or MetaCyc, so a group may be only a fragment of its pathway.

- Acetyl-CoA + Decanoyl CoA <=> 3-Oxododecanoyl-CoA + CoA in the cytosol. Acetyl CoA C acyltransferase  decanoyl CoA (EC 2.3.1.16), encoded by WP_017185160.1.
- Acetyl-CoA + Dodecanoyl CoA n C120CoA <=> 3-Oxotetradecanoyl-CoA + CoA in the cytosol. Acetyl CoA C acyltransferase  dodecanoyl CoA, encoded by WP_017185160.1.
- O2 + 2 2-Methylbutanoyl-CoA => 2 H2O + 2 Trans-2-Methylbut-2-enoyl-CoA in the cytosol. Acyl CoA dehydrogenase  2 methylbutnoyl CoA (EC 1.3.99.2), encoded by WP_017185161.1 or WP_017185715.1 or WP_029425283.1.
- NAD+ + Decanoyl CoA <=> Trans-Dec-2-enoyl-CoA + H+ + NADH in the cytosol. Acyl CoA dehydrogenase  decanoyl CoA (EC 1.1.1, 1.3.99.3), encoded by WP_017186201.1 or WP_017186202.1.
- NAD+ + Dodecanoyl CoA n C120CoA <=> H+ + NADH + Trans Dodec 2 enoyl CoA in the cytosol. Acyl CoA dehydrogenase  dodecanoyl CoA, encoded by WP_017186201.1 or WP_017186202.1.

Genes: WP_017185160.1, WP_017185161.1, WP_017185715.1, WP_029425283.1, WP_017186201.1, WP_017186202.1

Subsystem: Lipids